Path2Models BMID000000142770: Inositol phosphate metabolism
Organism: Francisella cf. novicida (strain Fx1)
6 reactions and 4 genes.
The model assigns no subsystems; reactions are grouped by the KEGG pathway of their KEGG reaction, so a group may be only a fragment of its pathway. Arrows are two-way because the pipeline did not curate directions.

reaction | equation | compartment | EC | gene rule | PMID
D-glyceraldehyde-3-phosphate aldose-ketose-isomerase | glycerone phosphate <-> D-glyceraldehyde 3-phosphate | intracellular | 5.3.1.1 | FNFX1_1671 | -
1D-myo-Inositol 3-phosphate phosphohydrolase | H2O + 1D-myo-inositol 3-phosphate(2-) <-> myo-inositol + phosphate | intracellular | 3.1.3.25 | FNFX1_1384 | -
1D-myo-Inositol 4-phosphate phosphohydrolase | H2O + 1D-myo-inositol 4-phosphate(2-) <-> myo-inositol + phosphate | intracellular | 3.1.3.25 | FNFX1_1384 | -
myo-Inositol:oxygen oxidoreductase | H(+) + H2O + D-glucopyranuronate <-> myo-inositol + dioxygen | intracellular | 1.13.99.1 | FNFX1_0912 | -
1D-myo-Inositol 1-phosphate phosphohydrolase | H2O + 1D-myo-inositol 1-phosphate(2-) <-> myo-inositol + phosphate | intracellular | 3.1.3.25 | FNFX1_1384 | -
1-Phosphatidyl-D-myo-inositol inositolphosphohydrolase | H2O + a 1-phosphatidyl-1D-myo-inositol <-> 1,2-diacyl-sn-glycerol + 1D-myo-inositol 1-phosphate(2-) | intracellular | 3.1.4.3, 4.6.1.13 | FNFX1_0080 | -